Organism: Eragrostis curvula
Source: MapMan bin assignment (PLAZA 5.0)

Genes assigned to this bin (1):
- EJB05_34551

MapMan bin: Photosynthesis > photophosphorylation > chlororespiration > NADH dehydrogenase-like (NDH) complex > lumen subcomplex L > component PnsL5
Identifier: 1.1.8.1.4.5
Parent bin: Photosynthesis > photophosphorylation > chlororespiration > NADH dehydrogenase-like (NDH) complex > lumen subcomplex L
